Organism: Roseibium aggregatum RMAR6-6, genome GCF_001999245.1 (Alphaproteobacteria); 4 of 6 orthologous groups of one pathway present.

- PpsA, Phosphoenolpyruvate synthase/pyruvate phosphate dikinase (COG0574; EC 2.7.9.1;EC 2.7.9.2): B0E33_RS23890 (WP_077292634.1, 890 aa)
  pyruvate + phosphate + ATP = phosphoenolpyruvate + AMP + diphosphate + H(+); pyruvate + ATP + H2O = phosphoenolpyruvate + AMP + phosphate + 2 H(+)
- PckA, Phosphoenolpyruvate carboxykinase, ATP-dependent (COG1866; EC 4.1.1.49): B0E33_RS08910 (WP_077290986.1, 536 aa)
  oxaloacetate + ATP = phosphoenolpyruvate + ADP + CO2
- Fbp, Fructose-1,6-bisphosphatase (COG0158; EC 3.1.3.11): B0E33_RS29525 (WP_077294285.1, 328 aa)
  beta-D-fructose 1,6-bisphosphate + H2O = beta-D-fructose 6-phosphate + phosphate
- SuhB, Archaeal fructose-1,6-bisphosphatase (COG0483; EC 3.1.3.11): B0E33_RS00735 (WP_077290117.1, 265 aa), B0E33_RS14590 (WP_077291594.1, 279 aa), B0E33_RS16250 (WP_077291762.1, 268 aa), B0E33_RS19605 (WP_077292148.1, 262 aa)
  beta-D-fructose 1,6-bisphosphate + H2O = beta-D-fructose 6-phosphate + phosphate
Not found in this genome: PckG (COG1274), FbpC (COG3855)

Pathway or system: Gluconeogenesis.
